16bestgem Nannochloropsis gaditana: folate polyglutamylation
Organism: Microchloropsis gaditana
5 reactions and 13 genes.

1. folylpolyglutamate synthetase (FOLYLPOLYGLUTAMATESYNTH-RXN)
   a tetrahydrofolate + L-glutamate + ATP => a tetrahydrofolate + ADP + phosphate  (cytosol)
   Genes: (Naga_100557g2) or (Naga_100001g179) or (Naga_100070g27) or (Naga_100036g43 and Naga_100484g4) or (Naga_100021g46) or (Naga_100038g10 and Naga_100070g27) or (Naga_100038g10) or (Naga_100058g3) or (Naga_100495g4) or (Naga_100036g43)

2. formate-tetrahydrofolate ligase (FORMATETHFLIG-RXN)
   a tetrahydrofolate + ATP + formate => an N10-formyltetrahydrofolate + ADP + phosphate  (cytosol)
   Genes: Naga_101504g3

3. folylpolyglutamate synthetase (FORMYLTHFGLUSYNTH-RXN)
   an N10-formyltetrahydrofolate + L-glutamate + ATP => an N10-formyltetrahydrofolate + ADP + phosphate  (cytosol)
   Genes: (Naga_100557g2) or (Naga_100021g46) or (Naga_100038g10 and Naga_100070g27) or (Naga_100036g43 and Naga_100484g4) or (Naga_100001g179) or (Naga_100058g3) or (Naga_100495g4) or (Naga_100036g43) or (Naga_100038g10) or (Naga_100070g27)

4. serine hydroxymethyltransferase (GLYOHMETRANS-RXN)
   L-serine + a tetrahydrofolate <=> glycine + a 5,10-methylenetetrahydrofolate + H2O  (cytosol)
   Genes: (Naga_100039g2) or (Naga_100007g45) or (Naga_100119g10)

5. folylpolyglutamate synthetase (RXN0-2921)
   a 5,10-methylenetetrahydrofolate + L-glutamate + ATP => a 5,10-methylenetetrahydrofolate + ADP + phosphate  (cytosol)
   Genes: (Naga_100001g179) or (Naga_100021g46) or (Naga_100557g2) or (Naga_100036g43 and Naga_100484g4) or (Naga_100038g10 and Naga_100070g27) or (Naga_100038g10) or (Naga_100058g3) or (Naga_100495g4) or (Naga_100036g43) or (Naga_100070g27)